A KEGG organism pathway
Organism: Candidatus Tachikawaea gelatinosa (Prokaryotes > Bacteria > Enterobacteria > Tachikawaea)
Derived from the reference map by orthology, which does not show that the pathway is active here.
Only part of this genome's gene assignments is listed here.

Reactions:
  Thiamin diphosphate => Thiamin triphosphate. Thiamin diphosphate + ADP <=> Thiamin triphosphate + AMP (R11319, EC 2.7.4.3). Catalysed by adenylate kinase: adk (TGUWTKB_6110).
  D-Glyceraldehyde 3-phosphate + Pyruvate => 1-Deoxy-D-xylulose 5-phosphate. Pyruvate + D-Glyceraldehyde 3-phosphate <=> 1-Deoxy-D-xylulose 5-phosphate + CO2 (R05636, EC 2.2.1.7). Catalysed by 1-deoxy-D-xylulose-5-phosphate synthase: dxs (TGUWTKB_5300).
  [Enzyme]-cysteine + L-Cysteine => [Enzyme]-S-sulfanylcysteine. [Enzyme]-cysteine + L-Cysteine <=> [Enzyme]-S-sulfanylcysteine + L-Alanine (R07460, EC 2.8.1.7). Catalysed by cysteine desulfurase: iscS (TGUWTKB_1980).

The pathway described above: Thiamine metabolism - Candidatus Tachikawaea gelatinosa
KEGG pathway sbw00730
Class: Metabolism > Metabolism of cofactors and vitamins
